Carbohydrate-active enzymes of one genome, by CAZy family (locus or protein name [GenBank protein]).
Glycoside Hydrolases (GH) in 24 proteins; GlycosylTransferases (GT) in 28 proteins; Carbohydrate Esterases (CE) in 3 proteins; Carbohydrate-Binding Modules (CBM) in 13 proteins

GH1
  ACN076_05710 (LacG) [XQK90566.1]
  ACN076_02500 (BglA) [XQK91859.1]
  ACN076_04435 [XQK92223.1]
GH2+CBM71
  ACN076_01740 [XQK91707.1]
GH13
  ACN076_08215 [XQK91037.1]
  ACN076_02930 [XQK91936.1]
GH20
  ACN076_01780 [XQK91715.1]
GH23
  ACN076_06545 (Pmp23) [XQK90721.1]
GH25
  ACN076_07440 [XQK90885.1]
  ACN076_03835 (LytC) [XQK92105.1]
GH29
  ACN076_01745 [XQK91708.1]
GH31
  ACN076_02825 [XQK91918.1]
GH32
  ACN076_03575 [XQK92055.1]
GH35
  ACN076_00905 [XQK91559.1]
GH38
  ACN076_01770 [XQK91713.1]
GH77
  ACN076_00665 (MalQ) [XQK91516.1]
GH92
  ACN076_01760 [XQK91711.1]
GH95
  ACN076_08815 [XQK91150.1]
GH125
  ACN076_01765 [XQK91712.1]
GT2
  ACN076_01845 [XQK91728.1]
  ACN076_02990 [XQK91948.1]
  ACN076_03390 (fragment) [XQK92019.1]
  ACN076_08600 [XQK91111.1]
  ACN076_00825 [XQK91544.1]
  ACN076_03385 (fragment) [XQK92018.1]
  ACN076_04635 [XQK92263.1]
GT4
  ACN076_03420 (GtfA) [XQK92025.1]
  ACN076_07500 [XQK90896.1]
  ACN076_07505 (CpoA) [XQK90897.1]
  ACN076_02975 (Cps2T) [XQK91945.1]
  ACN076_04630 [XQK92262.1]
  ACN076_02980 [XQK91946.1]
GT5
  ACN076_06340 (GlgA) [XQK90682.1]
GT8
  ACN076_03370 [XQK92016.1]
  ACN076_03425 (GtfB) [XQK92026.1]
GT8+GT101
  ACN076_03380 [XQK92017.1]
GT28
  ACN076_04310 [XQK92198.1]
GT35
  ACN076_00660 (GlgP) [XQK91515.1]
GT51
  ACN076_00630 (Pbp1B) [XQK91509.1]
  ACN076_00100 (Pbp2A) [XQK91424.1]
  ACN076_03075 (Pbp1A) [XQK91964.1]
GT119
  ACN076_07545 (FtsW) [XQK90905.1]
  ACN076_08190 [XQK91032.1]
GT121
  ACN076_09455 [XQK91270.1]
GT134
  ACN076_04640 [XQK92264.1]
GTnc
  ACN076_02995 [XQK91949.1]
CE4
  ACN076_06160 (PgdA) [XQK90649.1]
CE7
  ACN076_08970 [XQK91181.1]
CE9
  ACN076_00280 (NagA) [XQK91458.1]
CBM34+GH13
  ACN076_06130 [XQK90643.1]
CBM40+GH33+GH33
  neuraminidase (NanB) [XQK91174.1]
CBM41+CBM41+CBM48+GH13
  ACN076_02515 [XQK91862.1]
CBM41+CBM48+GH13
  ACN076_06365 (PulA) [XQK90687.1]
CBM47
  ACN076_05050 [XQK92340.1]
CBM47+CBM47
  ACN076_04940 [XQK92319.1]
CBM48+GH13
  ACN076_06355 (GlgB) [XQK90685.1]
CBM50
  ACN076_00335 [XQK91468.1]
  ACN076_08485 [XQK91089.1]
  ACN076_01870 [XQK91733.1]

Name of this entry: Streptococcus sp. K0074.